A KEGG organism pathway
Organism: Bifidobacterium canis SY61
The steps and any description are KEGG's general ones. This genome's genes are matched to them by orthology.
Only part of this genome's gene assignments is listed here.

Reactions
* N-Acetyl-L-glutamate => N-Acetyl-L-glutamate 5-phosphate. ATP + N-Acetyl-L-glutamate <=> ADP + N-Acetyl-L-glutamate 5-phosphate (R02649, EC 2.7.2.8). Catalysed by acetylglutamate kinase: argB (BCSY61_01700).
* L-Glutamate <=> Ammonia. L-Glutamate + NADP+ + H2O <=> 2-Oxoglutarate + Ammonia + NADPH + H+ (R00248, EC 1.4.1.4). Catalysed by glutamate dehydrogenase (NADP+): gdhA (BCSY61_09100).

The pathway described above: Arginine biosynthesis - Bifidobacterium canis SY61
KEGG pathway bfca00220
Class: Metabolism > Amino acid metabolism
